Pathway: DNA replication - Anabaena cylindrica
KEGG pathway acy03030
Organism: Anabaena cylindrica (Prokaryotes > Bacteria > Cyanobacteriota > Anabaena)
The steps and any description are KEGG's general ones. This genome's genes are matched to them by orthology.
Class: Genetic Information Processing > Replication and repair

[Genes]
- Anacy_3043: nucleic acid binding OB-fold tRNA/helicase-type [K02337; EC 2.7.7.7]
- Anacy_3630: DNA polymerase III, alpha subunit [K02337; EC 2.7.7.7]
- Anacy_4582: DNA polymerase III, subunits gamma and tau [K02343; EC 2.7.7.7]
- Anacy_1218: DNA polymerase III, subunits gamma and tau [K02343; EC 2.7.7.7]
- Anacy_5647: DNA polymerase III, subunits gamma and tau [K02343; EC 2.7.7.7]
- Anacy_5883: DNA polymerase III, subunits gamma and tau [K02343; EC 2.7.7.7]
- Anacy_5417: DNA polymerase III, delta prime subunit [K02341; EC 2.7.7.7]
- Anacy_5876: DNA polymerase III subunit delta' [K02341; EC 2.7.7.7]
- Anacy_1217: DNA polymerase III, delta subunit [K02340; EC 2.7.7.7]
- Anacy_1879: DNA polymerase III, delta subunit [K02340; EC 2.7.7.7]
- Anacy_5646: DNA polymerase III, delta subunit [K02340; EC 2.7.7.7]
- Anacy_5877: DNA polymerase III, delta subunit [K02340; EC 2.7.7.7]
- Anacy_0016: DNA polymerase III, beta subunit [K02338; EC 2.7.7.7]
- Anacy_5649: DNA polymerase III, beta subunit [K02338; EC 2.7.7.7]
- Anacy_5884: DNA polymerase III, beta subunit [K02338; EC 2.7.7.7]
- Anacy_3422: replicative DNA helicase [K02314; EC 5.6.2.3]
- Anacy_3691: DNA primase [K02316; EC 2.7.7.101]
- Anacy_0573: single-strand binding protein [K03111]
- Anacy_5874: single-strand binding protein [K03111]
- Anacy_0094: single-strand binding protein [K03111]
- Anacy_3648: Ribonuclease H [K03469; EC 3.1.26.4]
- Anacy_2482: RNase HII [K03470; EC 3.1.26.4]
- Anacy_0993: DNA ligase [K01972; EC 6.5.1.2]
